Heme O biosynthesis in Paenibacillus selenitireducens

Class: Porphyrin-containing compound metabolism. Proteins placed by automatic annotation (unreviewed entries).

Sub-pathway: heme O from protoheme
Step 1 of 1: heme o synthase (EC 2.5.1.141). Genes: ctaB (BVG16_09090, A0A1T2XH71), ctaB (BVG16_04415, A0A1T2XK00)
  heme b + (2E,6E)-farnesyl diphosphate + H2O = Fe(II)-heme o + diphosphate [RHEA:28070]
